PlantSEED subsystem: Pectin metabolism

Organism: Oryza sativa Japonica Group. PlantSEED functional roles with their genes and reactions; genes were assigned by protein similarity to curated Arabidopsis enzymes.

Polygalacturonate 4-alpha-galacturonosyltransferase (EC 2.4.1.43)
  genes: LOC_Os05g40720.1, LOC_Os03g21250.1, LOC_Os12g02910.1, LOC_Os07g48370.1, LOC_Os11g03160.1, LOC_Os03g11330.1, LOC_Os12g38930.1, LOC_Os11g37980.1, LOC_Os10g21890.2, LOC_Os06g51160.1, LOC_Os08g38740.1, LOC_Os08g23780.1, LOC_Os09g30280.1, LOC_Os09g36190.1, LOC_Os06g49810.1, LOC_Os06g12280.1, LOC_Os02g51130.1, LOC_Os02g29530.1, LOC_Os04g54360.1
  UDP => UDPgalacturonate
Polygalacturonase (EC 3.2.1.15)
  genes: LOC_Os04g52320.1, LOC_Os07g10680.1, LOC_Os03g11760.1, LOC_Os07g10740.1, LOC_Os07g10700.1, LOC_Os07g10730.1, LOC_Os03g59330.1
  H2O <=> 1-4-alpha-D-galacturonosyl
Pectinesterase (EC 3.1.1.11)
  genes: LOC_Os04g46740.1, LOC_Os07g41650.1, LOC_Os05g29790.1, LOC_Os01g20980.1, LOC_Os01g21034.1, LOC_Os07g47830.1, LOC_Os01g44340.1, LOC_Os10g26680.1
  H2O + Methylesterified-homogalacturonan <=> H+ + Methanol + 1-4-alpha-D-galacturonosyl

Class: Cell wall

MetaCyc pathways covered: homogalacturonan biosynthesis; xylogalacturonan biosynthesis